Organism: Fonsecaea multimorphosa CBS 102226. Proteins placed by automatic annotation (unreviewed entries).

Sub-pathway: 4-aminobenzoate from chorismate
Step 1 of 2: aminodeoxychorismate synthase (EC 2.6.1.85). Genes: Z520_07510 (A0A0D2H4M7)
  chorismate + L-glutamine = 4-amino-4-deoxychorismate + L-glutamate [RHEA:11672]

Sub-pathway: 7,8-dihydrofolate from 2-amino-4-hydroxy-6-hydroxymethyl-7,8-dihydropteridine diphosphate and 4-aminobenzoate
Step 1 of 2: dihydropteroate synthase (EC 2.5.1.15); 2-amino-4-hydroxy-6-hydroxymethyldihydropteridine diphosphokinase (EC 2.7.6.3); dihydroneopterin aldolase (EC 4.1.2.25). Genes: Z520_03229 (A0A0D2HF63)
  (7,8-dihydropterin-6-yl)methyl diphosphate + 4-aminobenzoate = 7,8-dihydropteroate + diphosphate [RHEA:19949]
  6-hydroxymethyl-7,8-dihydropterin + ATP = (7,8-dihydropterin-6-yl)methyl diphosphate + AMP + H(+) [RHEA:11412]
  7,8-dihydroneopterin = 6-hydroxymethyl-7,8-dihydropterin + glycolaldehyde [RHEA:10540]

Not placed at a step:
Other members. Genes: Z520_05672 (A0A0D2IMX7)

Pathway: tetrahydrofolate biosynthesis (cofactor biosynthesis) in Fonsecaea multimorphosa CBS 102226.
